Ethanolamine degradation in Falsiroseomonas algicola

Class: Amine and polyamine degradation. Proteins placed by automatic annotation (unreviewed entries).

Member: ethanolamine ammonia-lyase (EC 4.3.1.7). Genes: eutB (G3576_13645, A0A6M1LLC8), eutC (G3576_13650, A0A6M1LMN4)
  ethanolamine = acetaldehyde + NH4(+) [RHEA:15313]
